One subsystem of EMBL GEMs Azorhizobium doebereinerae UFLA1 100, a genome-scale metabolic model of Azorhizobium doebereinerae UFLA1 100: 3 reactions and 6 genes.
The model file names no subsystems; reactions are grouped by the subsystem or pathway that their identifiers have in BiGG, VMH, KEGG or MetaCyc, so a group may be only a fragment of its pathway.

- Glycolate + O2 → Glyoxylate + Hydrogen peroxide in the cytosol. Glycolate oxidase (EC 1.1.3.15), encoded by WP_029005952.1 and WP_029005953.1 and WP_029005954.1.
- Glyoxylate + H2O + NAD+ → 2 H+ + NADH + Oxalate in the cytosol. Glyoxylate oxidase, encoded by WP_029003211.1 or WP_084539906.1.
- Glycine + H2O + O2 → Glyoxylate + Hydrogen peroxide + Ammonium in the cytosol. Glycine oxidase (EC 1.4.3.19, 1.4.3.3), encoded by WP_029002685.1.

Subsystem: Glyoxylate and dicarboxylate metabolism